Pathway: Novobiocin biosynthesis - Acetobacter ascendens
KEGG pathway aasc00401
Organism: Acetobacter ascendens (Prokaryotes > Bacteria > Alphaproteobacteria > Acetobacter)
Projected from a reference pathway through KEGG orthologs, so not all of it need apply to this organism.
Class: Metabolism > Biosynthesis of other secondary metabolites

Reactions
- L-Tyrosine <=> 3-(4-Hydroxyphenyl)pyruvate. L-Tyrosine + 2-Oxoglutarate <=> 3-(4-Hydroxyphenyl)pyruvate + L-Glutamate (R00734, EC 2.6.1.1, 2.6.1.9). Catalysed by aspartate aminotransferase: A4S02_07925, A4S02_07930; histidinol-phosphate aminotransferase: A4S02_00300.
- Prephenate => 3-(4-Hydroxyphenyl)pyruvate. Prephenate + NAD+ <=> 3-(4-Hydroxyphenyl)pyruvate + CO2 + NADH + H+ (R01728, EC 1.3.1.12). Catalysed by cyclohexadieny/prephenate dehydrogenase: A4S02_11530.
